Chorismate biosynthesis in Caballeronia mineralivorans PML1(12)

Class: Metabolic intermediate biosynthesis. Proteins placed by automatic annotation (unreviewed entries).

Sub-pathway: chorismate from D-erythrose 4-phosphate and phosphoenolpyruvate
Step 1 of 7: 3-deoxy-7-phosphoheptulonate synthase (EC 2.5.1.54). Genes: EOS_29455 (A0A0J1CPS0), EOS_12835 (A0A0J1CZ09)
  D-erythrose 4-phosphate + phosphoenolpyruvate + H2O = 7-phospho-2-dehydro-3-deoxy-D-arabino-heptonate + phosphate [RHEA:14717]
Step 2 of 7: 3-dehydroquinate synthase (EC 4.2.3.4). Genes: aroB (EOS_04305, A0A0J1D4A1)
  7-phospho-2-dehydro-3-deoxy-D-arabino-heptonate = 3-dehydroquinate + phosphate [RHEA:21968]
Step 3 of 7: 3-dehydroquinate dehydratase (EC 4.2.1.10). Genes: aroQ (EOS_08670, A0A0J1D1K5), aroQ (EOS_03600, A0A0J1D4J5)
  3-dehydroquinate = 3-dehydroshikimate + H2O [RHEA:21096]
Step 4 of 7: shikimate dehydrogenase (NADP(+)) (EC 1.1.1.25). Genes: aroE (EOS_40790, A0A0J1CIU0), aroE (EOS_03570, A0A0J1D4H6)
  shikimate + NADP(+) = 3-dehydroshikimate + NADPH + H(+) [RHEA:17737]
Step 5 of 7: shikimate kinase (EC 2.7.1.71). Genes: aroK (EOS_06260, A0A0J1D314), aroK (EOS_04300, A0A0J1D413), aroK (EOS_37290, A0A0J1FN51)
  shikimate + ATP = 3-phosphoshikimate + ADP + H(+) [RHEA:13121]
Step 6 of 7: 3-phosphoshikimate 1-carboxyvinyltransferase (EC 2.5.1.19). Genes: aroA (EOS_30890, A0A0J1CNV4), aroA (EOS_01585, A0A0J1G6P8)
  3-phosphoshikimate + phosphoenolpyruvate = 5-O-(1-carboxyvinyl)-3-phosphoshikimate + phosphate [RHEA:21256]
Step 7 of 7: chorismate synthase (EC 4.2.3.5). Genes: aroC (EOS_42105, A0A0J1CHX0)
  5-O-(1-carboxyvinyl)-3-phosphoshikimate = chorismate + phosphate [RHEA:21020]
